Pathway: Sulfur relay system - Mycolicibacterium flavescens
KEGG pathway mflv04122
Organism: Mycolicibacterium flavescens (Prokaryotes > Bacteria > Actinomycetota > Mycolicibacterium)
Derived from the reference map by orthology, which does not show that the pathway is active here.
Class: Genetic Information Processing > Folding, sorting and degradation

Interactions and regulation (reference wiring, genes placed by orthology)
- iscS/nifS activates sseA_2/sseA_1/NCTC10271_00662 [TST].
- cysO/NCTC10271_00719 [moaD] binds moeZ.
- cysO/NCTC10271_00719 [moaD] activates moaE1.
- iscS/nifS activates moeZ.

Genes
- iscS (NCTC10271_04259): nifS-like class-V aminotransferase [K04487; EC 2.8.1.7]
- nifS (NCTC10271_03454): cysteine desulfurase family protein [K04487; EC 2.8.1.7]
- sseA_2 (NCTC10271_04207): thiosulfate sulfurtransferase [K01011; EC 2.8.1.1, 2.8.1.2]
- NCTC10271_00662: thiosulfate sulfurtransferase [K01011; EC 2.8.1.1, 2.8.1.2]
- sseA_1 (NCTC10271_03881): rhodanese domain-containing protein [K01011; EC 2.8.1.1, 2.8.1.2]
- mnmA (NCTC10271_03453): tRNA (5-methylaminomethyl-2-thiouridylate)-methyltransferase [K00566; EC 2.8.1.13]
- moaE1 (NCTC10271_00716): molybdopterin biosynthesis MoaE [K03635; EC 2.8.1.12]
- moaA_1 (NCTC10271_00720): molybdenum cofactor biosynthesis protein A [K03639; EC 4.1.99.22]
- NCTC10271_00719: molybdopterin converting factor, small subunit [K03636]
- cysO (NCTC10271_01412): molybdopterin converting factor, small subunit [K03636]
- moeZ (NCTC10271_03793): dinucleotide-utilizing protein [K21147; EC 2.7.7.80, 2.7.7.-, 2.8.1.11, 2.8.1.-]
- moaC (NCTC10271_00714): molybdenum cofactor biosynthesis protein MoaC [K03637; EC 4.6.1.17]
- thiS (NCTC10271_04594): thiamine biosynthesis protein ThiS [K03154]
- cysM (NCTC10271_01413): cysteine synthase [K21148; EC 2.5.1.113]
- mec (NCTC10271_01411): mov34/MPN/PAD-1 [K21140; EC 3.13.1.6]
